Clusters of the STRING functional association network
Organism: Callithrix jacchus
Each line gives the genes, then the name.

ZDHHC5, ZDHHC18, PGAP6, ZDHHC4, C7orf26, LOC100410095, ZDHHC17, ZDHHC21, LACE1, ZDHHC1, SPPL2A, ZDHHC6, ENSCJAP00000071138, GOLGA7, ENSCJAP00000074344, ENSCJAP00000076367 -> Protein-cysteine S-acyltransferase activity, and Protein of unknown function (DUF3522)
ZDHHC5, ZDHHC4, C7orf26, LOC100410095, ZDHHC21, ZDHHC1, SPPL2A, ZDHHC6, GOLGA7, ENSCJAP00000074344 -> DHHC palmitoyltransferase, and Protein stearoylation
ZDHHC5, LOC100410095, ZDHHC21, ZDHHC1, GOLGA7 -> DHHC palmitoyltransferase
ZDHHC8, TANGO2, DGCR2, ZNF74, ENSCJAP00000073149, ENSCJAP00000074779 -> Mixed, incl. DiGeorge syndrome critical region 6 (DGCR6) protein, and Palmitoyltransferase, DHHC domain
AGMO, MEOX2, TGIF2, ZDHHC13, OSR1, DEAF1, TAPT1, TGIF1, BCL2L14, VAX1, LOC100412120 -> Mixed, incl. Positive regulation of amacrine cell differentiation, and Mesonephric duct morphogenesis
TGIF2, ZDHHC13, TGIF1, BCL2L14, LOC100412120 -> Positive regulation of amacrine cell differentiation, and Bcl2-like
AGMO, MEOX2, OSR1, DEAF1, TAPT1 -> Mixed, incl. Mesonephric duct morphogenesis, and Positive regulation of bone development
NXF3, F7EQW1_CALJA, TMEM123, LEKR1, TMEM48, NUP153, NUP107, NUP62CL, NUP214, NUP210L, NUP88, NUP93, NUP85, NUP54, NUP98, NUP50, AHCTF1, NUP210, NUP155, AAAS, RAE1, NUP58, NXF2B, GLE1, NUP188, NUP160, NXF1, NUP42, F7E629_CALJA, NUP205, ENSCJAP00000060468, NXT1, RANBP2, NXT2, ENSCJAP00000067976, ENSCJAP00000068160, NUP35, NUP133, NUP37, ENSCJAP00000074852, ENSCJAP00000075467, NUP43, NCOA5, ENSCJAP00000077595 -> Regulation of Glucokinase by Glucokinase Regulatory Protein, and Nuclear RNA export factor complex
ZNF782, ZDHHC24, STARD9, ZDHHC9, ZDBF2, CRYBG1, FGF13, ZNF251, CRISP1, ZNF41, GXYLT2, CUTC, ZNF483, GXYLT1, BICD1, ZNF597, EXD1, CUTA, CRYBG2, ZNF131, CCSER1, PCYOX1L, ZNF182, TMSB15B, ZNF280C, ZNF248, ZC4H2, ZNF462, VPS13B, ZNF331 -> Mostly uncharacterized, incl. UDP-D-xylose:beta-D-glucoside alpha-1,3-D-xylosyltransferase activity, and Beta/gamma crystallin
ZNF782, ZDHHC24, STARD9, ZDHHC9, ZDBF2, FGF13, ZNF251, CRISP1, ZNF41, GXYLT2, CUTC, ZNF483, GXYLT1, BICD1, ZNF597, EXD1, CUTA, ZNF131, PCYOX1L, ZNF182, TMSB15B, ZNF248, ZC4H2, ZNF462, VPS13B -> Mostly uncharacterized, incl. UDP-D-xylose:beta-D-glucoside alpha-1,3-D-xylosyltransferase activity, and Palmitoyltransferase, DHHC domain
ZDHHC9, ZDBF2, ZNF251, ZNF41, ZNF483, ZNF597, ZNF131, ZNF182, ZC4H2, ZNF462 -> Mixed, incl. Zinc finger, DBF-type, and Noradrenergic neuron development
ZDHHC9, ZDBF2, ZNF251, ZNF182, ZC4H2 -> Mixed, incl. Zinc finger, DBF-type, and Noradrenergic neuron development
ZNF782, ZDHHC24, STARD9, CRISP1, GXYLT2, GXYLT1, BICD1, EXD1, PCYOX1L, ZNF248, VPS13B -> Mixed, incl. UDP-D-xylose:beta-D-glucoside alpha-1,3-D-xylosyltransferase activity, and Crisp
ZDHHC24, STARD9, PCYOX1L, ZNF248, VPS13B -> Mixed, incl. Prenylcysteine lyase, and START domain
NXF3, F7EQW1_CALJA, LEKR1, TMEM48, NUP153, NUP107, NUP62CL, NUP214, NUP210L, NUP88, NUP93, NUP85, NUP54, NUP98, NUP50, AHCTF1, NUP210, NUP155, AAAS, RAE1, NUP58, NXF2B, GLE1, NUP188, NUP160, NXF1, NUP42, F7E629_CALJA, NUP205, ENSCJAP00000060468, NXT1, RANBP2, NXT2, NUP35, NUP133, NUP37, ENSCJAP00000074852, NUP43, NCOA5 -> Regulation of Glucokinase by Glucokinase Regulatory Protein, and Nuclear transport factor 2 domain
CRYBG1, CRYBG2, CCSER1, ZNF280C, ZNF331 -> Beta/gamma crystallin, and Domain of unknown function DUF4195
C6orf163, CFAP206, RHOD, AGBL5, C11orf68, F7CK71_CALJA, TMCO2, NICN1, PTCHD1, ZNF653, ARHGAP5, KIAA0556, ZNF177, STPG2, TTLL6, KIAA1841, FAM214B, SHE, DNAL1, ARHGAP35, DRC7, RHBDL1, KIAA0895, C16orf78, TPGS1, TTLL2, AGTPBP1, DCAF6, C1orf100, LRRC49, RHNO1, TPGS2, AGBL4, BEND5, EFCAB10, TTLL1, RALYL, CCDC54, CXorf65, C20orf173, LRRC9, EVA1A, LOC100404671, ZNF672, CNRIP1, LYPD8, C1H22orf23, TTLL5, SAMD12, TTLL12, TTLL4, GALNT13, LOC100406216, ARMC9, ENSCJAP00000072770, TTLL10, ZFAND1, RHPN1, THY1, KIAA1549L -> Mixed, incl. Carboxyterminal post-translational modifications of tubulin, and Kita-kyushu lung cancer antigen 1
RHOD, AGBL5, C11orf68, NICN1, PTCHD1, ZNF653, ARHGAP5, KIAA0556, ZNF177, TTLL6, KIAA1841, FAM214B, SHE, DNAL1, ARHGAP35, DRC7, KIAA0895, TPGS1, AGTPBP1, DCAF6, LRRC49, RHNO1, TPGS2, AGBL4, BEND5, TTLL1, RALYL, LRRC9, EVA1A, LOC100404671, CNRIP1, TTLL5, SAMD12, TTLL12, TTLL4, GALNT13, ARMC9, ENSCJAP00000072770, TTLL10, ZFAND1, RHPN1, THY1 -> Mixed, incl. Peptidyl-glutamic acid modification, and Contains two conserved F residues
RHOD, AGBL5, NICN1, PTCHD1, ZNF653, ARHGAP5, TTLL6, KIAA1841, FAM214B, DNAL1, ARHGAP35, TPGS1, AGTPBP1, DCAF6, LRRC49, RHNO1, TPGS2, AGBL4, BEND5, TTLL1, LRRC9, EVA1A, TTLL5, SAMD12, TTLL12, TTLL4, GALNT13, ENSCJAP00000072770, ZFAND1, RHPN1, THY1 -> Mixed, incl. Peptidyl-glutamic acid modification, and Contains two conserved F residues
AGBL5, PTCHD1, ZNF653, ARHGAP5, TTLL6, FAM214B, ARHGAP35, AGTPBP1, DCAF6, RHNO1, AGBL4, BEND5, EVA1A, TTLL5, TTLL12, TTLL4, GALNT13, ZFAND1, THY1 -> Mixed, incl. C-terminal protein deglutamylation, and Tubulin-tyrosine ligase family
AGBL5, PTCHD1, TTLL6, AGTPBP1, AGBL4, BEND5, EVA1A, TTLL12, TTLL4, GALNT13 -> C-terminal protein deglutamylation, and Tubulin-tyrosine ligase family
AGTPBP1, AGBL4, BEND5, TTLL12, TTLL4 -> Retrograde axonal transport of mitochondrion, and H4K20me3 modified histone binding
F7EQW1_CALJA, TMEM48, NUP153, NUP107, NUP62CL, NUP214, NUP210L, NUP88, NUP93, NUP85, NUP54, NUP98, NUP50, AHCTF1, NUP210, NUP155, AAAS, RAE1, NUP58, NUP188, NUP160, F7E629_CALJA, NUP205, ENSCJAP00000060468, RANBP2, NUP35, NUP133, NUP37, ENSCJAP00000074852, NUP43, NCOA5 -> Regulation of Glucokinase by Glucokinase Regulatory Protein
ZNF653, ARHGAP5, ARHGAP35, DCAF6, TTLL5, THY1 -> Mixed, incl. Contains two conserved F residues, and AF-2 domain binding
RHOD, NICN1, KIAA1841, DNAL1, TPGS1, LRRC49, TPGS2, TTLL1, ENSCJAP00000072770, RHPN1 -> Mixed, incl. Protein polyglutamylation, and Rhophilin-1/2
NICN1, KIAA1841, TPGS1, LRRC49, TPGS2 -> Mixed, incl. SMI1 / KNR4 family, and Tubulin-glutamic acid ligase activity
TMEM48, NUP153, NUP107, NUP62CL, NUP214, NUP210L, NUP88, NUP93, NUP85, NUP54, NUP98, NUP50, NUP210, NUP155, RAE1, NUP58, NUP188, NUP160, F7E629_CALJA, NUP205, ENSCJAP00000060468, RANBP2, NUP35, NUP133, NUP37, NUP43 -> Regulation of Glucokinase by Glucokinase Regulatory Protein
KIAA0556, ZNF177, SHE, DRC7, RALYL, ARMC9, TTLL10 -> Mixed, incl. Protein polyglycylation, and Heterogeneous nuclear ribonucleoprotein C
TMEM48, NUP153, NUP107, NUP214, NUP88, NUP93, NUP85, NUP98, NUP50, NUP155, RAE1, NUP188, NUP160, NUP205, ENSCJAP00000060468, RANBP2, NUP35, NUP133, NUP37, NUP43 -> Regulation of Glucokinase by Glucokinase Regulatory Protein
C6orf163, CFAP206, F7CK71_CALJA, TMCO2, STPG2, RHBDL1, C16orf78, TTLL2, C1orf100, EFCAB10, CCDC54, CXorf65, C20orf173, ZNF672, LYPD8, C1H22orf23, LOC100406216, KIAA1549L -> Mostly uncharacterized, incl. Kita-kyushu lung cancer antigen 1, and UPF0606 protein KIAA1549
F7CK71_CALJA, TMCO2, RHBDL1, TTLL2, CCDC54, CXorf65, C20orf173, LYPD8, C1H22orf23, LOC100406216, KIAA1549L -> Mixed, incl. Kita-kyushu lung cancer antigen 1, and UPF0606 protein KIAA1549
F7CK71_CALJA, TMCO2, RHBDL1, TTLL2, CCDC54 -> Mixed, incl. Peptidase S54, rhomboid, metazoan, and Kita-kyushu lung cancer antigen 1
TMEM48, NUP107, NUP93, NUP85, NUP155, NUP188, NUP160, NUP205, RANBP2, NUP35, NUP133, NUP37, NUP43 -> Regulation of Glucokinase by Glucokinase Regulatory Protein
C6orf163, CFAP206, STPG2, C16orf78, EFCAB10 -> Mixed, incl. Radial spoke, and Sperm-tail PG-rich repeat
NUP107, NUP85, NUP160, RANBP2, NUP43 -> Nuclear pore outer ring
ZNF304, LOC100408803, NAALAD2, ANKRD13D, LRRC73, TMEM179, ZNF382, TMEM88B, STUM, PRR19, TMEM145, KIAA1549, ANKRD13B, NPTX2, FAM102A, IQCA1L, ARHGAP36, F7II98_CALJA, IGSF1, TMEM88, TMEM25, TMEM97, FAM81A, TMEM207, ACBD7, ANKRD13A, LOC100400880, TMEM94, ZNF529, ENSCJAP00000064656, FAM171B, TMEM178A, ENSCJAP00000067761, LOC100397996, FAM131B, CCDC61, TMEM91, ENSCJAP00000076764, RTN4RL2, ENSCJAP00000077849, ENSCJAP00000078890 -> Mostly uncharacterized, incl. GPCR-chaperone, and Transmembrane protein 88
ZNF304, TMEM179, ZNF382, TMEM88B, PRR19, TMEM145, KIAA1549, IQCA1L, ARHGAP36, F7II98_CALJA, IGSF1, TMEM88, TMEM97, FAM81A, TMEM207, TMEM94, ZNF529, FAM171B, TMEM178A, ENSCJAP00000067761, FAM131B, CCDC61, ENSCJAP00000076764, ENSCJAP00000077849, ENSCJAP00000078890 -> Mostly uncharacterized, incl. Transmembrane protein 88, and Protein FAM81
TMEM179, ZNF382, TMEM88B, PRR19, TMEM145, KIAA1549, IQCA1L, ARHGAP36, F7II98_CALJA, IGSF1, FAM81A, ZNF529, FAM171B, ENSCJAP00000067761, FAM131B, CCDC61, ENSCJAP00000078890 -> Mostly uncharacterized, incl. Protein FAM81, and Transmembrane protein 88
TMEM179, TMEM88B, KIAA1549, FAM81A, FAM171B, FAM131B -> Mixed, incl. Protein FAM81, and Transmembrane protein 88
ZNF382, IQCA1L, F7II98_CALJA, ZNF529, CCDC61 -> Mixed, incl. Centriolar subdistal appendage, and ATPase, AAA-type, core
